MapMan bin: Protein modification > phosphorylation > TKL protein kinase superfamily > MLK protein kinase families > protein kinase (MLK-I)
Species: Citrus clementina
Database: MapMan bin assignment (PLAZA 5.0)
Identifier: 18.4.1.31.1
Parent bin: Protein modification > phosphorylation > TKL protein kinase superfamily > MLK protein kinase families

Genes assigned to this bin (2):
- LOC18049832 (mitogen-activated protein kinase kinase kinase 7)
- LOC18049915 (maternal embryonic leucine zipper kinase)
